L-leucine biosynthesis in Candidatus Gallimonas merdigallinarum
Subsystem of Gallimonas_merdigallinarum_corn_gapFilled_adapted (ParkinsonLab/Chicken_microbiome), a genome-scale metabolic model of Candidatus Gallimonas merdigallinarum. It holds 10 reactions and 4 genes.

- NAD + D-erythro-3-Methylmalate → CO2 + NADH + 2-Oxobutyrate in the cytosol. (2R,3S)-3-methylmalate:NAD+ oxidoreductase (EC 1.1.1.85), encoded by k141_336_2051_3136. KEGG R00994; MetaNetX MNXR106779.
- 2-Oxoglutarate + L-Leucine ⇌ L-Glutamate + 4MOP in the cytosol. L-Leucine:2-oxoglutarate aminotransferase (EC 2.6.1.6, 2.6.1.42), no gene assigned. KEGG R01090; MetaNetX MNXR96229.
- 2-Oxoglutarate + L-Valine ⇌ L-Glutamate + 3-Methyl-2-oxobutanoate in the cytosol. L-Valine:2-oxoglutarate aminotransferase (EC 2.6.1.6, 2.6.1.42), no gene assigned. KEGG R01214; MetaNetX MNXR96230.
- 2-Oxoglutarate + L-Isoleucine ⇌ L-Glutamate + 3MOP in the cytosol. L-Isoleucine:2-oxoglutarate aminotransferase (EC 2.6.1.6, 2.6.1.42), no gene assigned. KEGG R02199; MetaNetX MNXR96228.
- H2O + Acetyl-CoA + 3-Methyl-2-oxobutanoate → H+ + CoA + 2-Isopropylmalate in the cytosol. acetyl-CoA:3-methyl-2-oxobutanoate C-acetyltransferase (thioester-hydrolysing, carboxymethyl-forming) (EC 2.3.3.13, 4.1.3.12), encoded by k141_1039_1859_216. KEGG R01213; MetaNetX MNXR100879.
- 2-Isopropylmalate ⇌ H2O + 2-Isopropylmaleate in the cytosol. 2-Isopropylmalate hydro-lyase (EC 4.2.1.33), encoded by k141_336_275_1522 and k141_336_1528_2004. KEGG R03968; MetaNetX MNXR100826.
- 3-Isopropylmalate ⇌ H2O + 2-Isopropylmaleate in the cytosol. 3-Isopropylmalate hydro-lyase (EC 4.2.1.33), encoded by k141_336_275_1522 and k141_336_1528_2004. KEGG R04001; MetaNetX MNXR100827.
- 2-Isopropylmalate ⇌ 3-Isopropylmalate in the cytosol. 3-isopropylmalate dehydratase (EC 4.2.1.33), encoded by k141_336_275_1522 and k141_336_1528_2004. KEGG R10170; MetaNetX MNXR113536.
- NAD + 3-Isopropylmalate ⇌ H+ + NADH + 2-isopropyl-3-oxosuccinate in the cytosol. 3-Isopropylmalate:NAD+ oxidoreductase (EC 1.1.1.85), encoded by k141_336_2051_3136. KEGG R04426; MetaNetX MNXR100878.
- NAD + 3-Isopropylmalate → CO2 + NADH + 4MOP in the cytosol. 3-isopropylmalate dehydrogenase (EC 1.1.1.85), encoded by k141_336_2051_3136. KEGG R10052; MetaNetX MNXR113436.